# O-Antigen repeat unit biosynthesis - Cronobacter universalis
KEGG pathway cui00542
Organism: Cronobacter universalis (Prokaryotes > Bacteria > Enterobacteria > Cronobacter)
The steps and any description are KEGG's general ones. This genome's genes are matched to them by orthology.
Class: Metabolism > Glycan biosynthesis and metabolism

O-antigen is a repetitive glycan polymer synthesized as the most variable part in the lipopolysaccharide (LPS) biosynthesis (map00541). Structural diversity of O-antigen repeat units results from genetic diversity as summarized here for completely sequenced Escherichia coli genomes, many of which are for pathogenic strains.

## Genes
AFK65_00910: UDP-phosphate N-acetylglucosaminyl 1-phosphate transferase [K02851; EC 2.7.8.33, 2.7.8.35]
AFK65_12830: glycosyl transferase [K23189]
